Pathway: Virion - Human immunodeficiency virus - Oncorhynchus mykiss (rainbow trout)
KEGG pathway omy03260
Organism: Oncorhynchus mykiss (rainbow trout) (Eukaryotes > Animals > Fishes > other Teleostei)
The steps and any description are KEGG's general ones. This genome's genes are matched to them by orthology.
Class: Genetic Information Processing > Information processing in viruses

Genes:
- 110485888: C-C chemokine receptor type 5 [K04180]
- 110512719: C-C chemokine receptor type 5-like [K04180]
- cxcr4b (110501543): C-X-C chemokine receptor type 4 [K04189]
- 110516585: C-X-C chemokine receptor type 4 [K04189]
- 110520024: CXC chemokine receptor [K04189]
- 110530627: C-X-C chemokine receptor type 4 [K04189]
- cd4-1 (100136285): CD4-1 molecule precursor [K06454]
- 110501538: T-cell surface glycoprotein CD4-like [K06454]
- cd209a (101268958): CD209 antigen-like protein A [K06563]
- 110513002: CD209 antigen-like protein B isoform X1 [K06563]
- 110517443: CD209 antigen-like protein C [K06563]
- 110519670: CD209 antigen-like protein E isoform X1 [K06563]
- 110523178: CD209 antigen-like protein C [K06563]
- 118936797: C-type lectin domain family 4 member M-like [K06563]
- 118936848: CD209 antigen-like protein C [K06563]
- 118936941: CD209 antigen-like protein E isoform X1 [K06563]
